# Chemical carcinogenesis - receptor activation - Eptesicus fuscus (big brown bat)
KEGG pathway efus05207
Organism: Eptesicus fuscus (big brown bat) (Eukaryotes > Animals > Mammals > Chiroptera)
Genes are placed on KEGG's reference pathway by orthology. The organism may not use every step.
Class: Human Diseases > Cancer: overview

## Interactions and regulation (reference wiring, genes placed by orthology)
  Nicotine activates CHRNA7, CHRNA4/CHRNB2, CHRNA3/CHRNB4 and CHRNA3/CHRNB2.
  CHRNA4/CHRNB2 activates JAK2.
  JAK2 activates STAT3.
  STAT3 induces expression of IKBKE and CCND1.
  CHRNA7 activates ARRB1/ARRB2 and JAK2.
  ARRB1/ARRB2 activates SRC.
  SRC activates RAF1.
  RAF1 activates RB1.
  RB1 has lost its interaction with E2F1.
  E2F1 induces expression of BIRC5/103291033 [BIRC5], XIAP, CDC6 and CDC25A.
  4-(N-Nitrosomethylamino)-1-(3-pyridyl)-1-butanone activates CHRNA7, CHRNA4/CHRNB2, CHRNA3/CHRNB4 and CHRNA3/CHRNB2.
  N'-Nitrosonornicotine activates CHRNA7, CHRNA4/CHRNB2, CHRNA3/CHRNB4 and CHRNA3/CHRNB2.
  Calcium cation activates PIK3CA group (PIK3CA, PIK3CD, PIK3CB, PIK3R3, PIK3R2, PIK3R1) and HRAS/KRAS/NRAS.
  PIK3CA group activates Phosphatidylinositol-3,4,5-trisphosphate.
  Phosphatidylinositol-3,4,5-trisphosphate activates AKT2/AKT3/AKT1.
  AKT2/AKT3/AKT1 activates MTOR, NFKB1/RELA and BIRC5/103291033 [BIRC5].
  HRAS/KRAS/NRAS activates RAF1.
  RAF1 activates MAP2K1/MAP2K2 by phosphorylation.
  MAP2K1/MAP2K2 activates MAPK1/MAPK3 by phosphorylation.
  MAPK1/MAPK3 activates FOS, JUN, MYC and BCL2.
  Serotonin indirectly activates PRKCA/PRKCB/PRKCG.
  PRKCA/PRKCB/PRKCG activates RAF1.
  Bombesin indirectly activates PRKCA/PRKCB/PRKCG.
  L-Adrenaline activates ADRB1/ADRB2/ADRB3.
  ADRB1/ADRB2/ADRB3 activates GNAS/103285922 [GNAS] and GNAI3/GNAI1/GNAI2.
  GNAI3/GNAI1/GNAI2 activates PIK3CA group.
  AKT2/AKT3/AKT1 inhibits BAD by phosphorylation.
  GNAS/103285922 [GNAS] activates ADCY1 group (ADCY1, ADCY2, ADCY3, ADCY4, ADCY5, ADCY6, ADCY7, ADCY8, ADCY9).
  ADCY1 group activates 3',5'-Cyclic AMP.
  3',5'-Cyclic AMP activates PRKACB/PRKACA.
  PRKACB/PRKACA activates CREB1 group (CREB1, ATF2, ATF4, CREB3, CREB3L1, CREB3L2, CREB3L3, CREB3L4, CREB5, ATF6B) by phosphorylation.
  L-Noradrenaline activates ADRB1/ADRB2/ADRB3.
  Nicotine activates ADRB1/ADRB2/ADRB3 and CHRNA9.
  CHRNA9 activates PIK3CA group.
  PIK3CA group activates RPS6KA1 group (RPS6KA1, RPS6KA3, RPS6KA2, RPS6KA6).
  AKT2/AKT3/AKT1 activates ESR1/ESR2 by phosphorylation.
  RPS6KA1 group activates ESR1/ESR2.
  4-(N-Nitrosomethylamino)-1-(3-pyridyl)-1-butanone activates ADRB1/ADRB2/ADRB3 and CHRNA9.
  Bisphenol A activates ESR1/ESR2.
  ESR1/ESR2 activates SRC.
  SRC activates HRAS/KRAS/NRAS.
  MAPK1/MAPK3 activates ESR1/ESR2 by phosphorylation.
  Estradiol-17beta activates ESR1/ESR2.
  Bisphenol A activates EGFR.
  EGFR activates GRB2.
  GRB2 activates SOS2/SOS1.
  SOS2/SOS1 activates HRAS/KRAS/NRAS.
  The complex of VDR/FOS/JUN + ESR1/ESR2 induces expression of CHRNA9 and CCND3.
  Arsenite/Sodium arsenite activates EGFR.
  EGFR activates PIK3CA group.
  AKT2/AKT3/AKT1 indirectly activates MTOR.
  MTOR inhibits EIF4EBP1 by phosphorylation.
  MTOR activates RPS6KB2/RPS6KB1 by phosphorylation.
  Progesterone activates PAQR7/PAQR8/PAQR5, PGR and AR.
  PAQR7/PAQR8/PAQR5 activates PIK3CA group.
  Medroxyprogesterone acetate activates PAQR7/PAQR8/PAQR5, the complex of PGR + SRC, PGR and AR.
  The complex of PGR + SRC activates PIK3CA group and GRB2.
  MIR141 inhibits STAT5B/103293234 [STAT5A].
  MIR29A/MIR29C/MIR29B inhibits KLF4.
  PGR induces expression of CCND1, TNFSF11, STAT5B/103293234 [STAT5A], BCL6, KLF5, KLF4, WNT1, NOTCH2 and JAG1.
  PGR represses expression of MIR141 and MIR29A/MIR29C/MIR29B.
  ESR1/ESR2 induces expression of EGF, FGF7 group (FGF7, FGF5, FGF6, FGF8, FGF20, FGF3, FGF4, FGF18, FGF22, FGF17, FGF10, FGF16, FGF9) and DLL3/DLL4/DLL1.
  AR represses expression of MIRLET7D group (MIRLET7D, MIRLET7F, MIRLET7C, MIRLET7E).
  2,3,7,8-Tetrachlorodibenzodioxin activates AHR.
  Benzo[a]pyrene activates AHR.
  Hexachlorobenzene activates AHR.
  3,3',4,4',5-Pentachlorobiphenyl activates AHR.
  The complex of AHR + ARNT induces expression of 103300190 [CYP1A1], 103305457 [CYP1B1], EPHX1 group (EPHX1, EPHX2, EPHX3, EPHX4), MGST1 group (MGST1, MGST2, GSTO1, GSTO2, MGST3, 103283122 [GST], 103291331 [GST], 103291336 [GST], 103292350 [GST], 103300336 [GST], 103300337 [GST], 103300338 [GST], 103300630 [GST], 114228342 [GST], 114230796 [GST], 114233596 [GST], 129147034 [GST], 129148065 [GST]), 103283210 [UGT] group (103283210 [UGT], 103283443 [UGT], 103283444 [UGT], 103301735 [UGT], 103303629 [UGT], 103303631 [UGT], 103303632 [UGT], 103303637 [UGT], 103303638 [UGT], 103304921 [UGT], 129147050 [UGT], 129150490 [UGT], 129150707 [UGT], 129151981 [UGT]) and 103284293 [CYP2B].
  Bis(2-ethylhexyl)phthalate activates PPARA.
  Di(2-ethylhexyl) adipate activates PPARA.
  Nafenopin activates PPARA.
  Clofibrate activates PPARA.
  Gemfibrozil activates PPARA.
  Trichloroacetate activates PPARA.
  RXRA/RXRB/RXRG induces expression of 103284293 [CYP2B], 103286223 [CYP3A]/103286224 [CYP3A] and 103300190 [CYP1A1].
  PPARA binds RXRA/RXRB/RXRG.

## Genes
  103283210: UDP-glucuronosyltransferase 1A9-like [K00699; EC 2.4.1.17]
  103283443: UDP-glucuronosyltransferase 1A3-like isoform X1 [K00699; EC 2.4.1.17]
  103283444: UDP-glucuronosyltransferase 1-6 [K00699; EC 2.4.1.17]
  103301735: UDP-glucuronosyltransferase 2B31-like isoform X1 [K00699; EC 2.4.1.17]
  103303629: UDP-glucuronosyltransferase 2B31-like isoform X1 [K00699; EC 2.4.1.17]
  103303631: UDP-glucuronosyltransferase 2B31-like isoform X1 [K00699; EC 2.4.1.17]
  103303632: UDP-glucuronosyltransferase 2A3 isoform X1 [K00699; EC 2.4.1.17]
  103303637: UDP-glucuronosyltransferase 2B31-like isoform X1 [K00699; EC 2.4.1.17]
  103303638: UDP-glucuronosyltransferase 2B31-like isoform X1 [K00699; EC 2.4.1.17]
  103304921: UDP-glucuronosyltransferase 2A3-like [K00699; EC 2.4.1.17]
  129147050: UDP-glucuronosyltransferase 2B31-like isoform X1 [K00699; EC 2.4.1.17]
  129150490: UDP-glucuronosyltransferase 2B31-like [K00699; EC 2.4.1.17]
  129150707: UDP-glucuronosyltransferase 1A1-like [K00699; EC 2.4.1.17]
  129151981: UDP-glucuronosyltransferase 2B31-like [K00699; EC 2.4.1.17]
  103283122: glutathione S-transferase A4-like isoform X1 [K00799; EC 2.5.1.18]
  MGST1 (103285126): microsomal glutathione S-transferase 1 [K00799; EC 2.5.1.18]
  MGST2 (103287930): microsomal glutathione S-transferase 2 isoform X1 [K00799; EC 2.5.1.18]
  GSTO1 (103288546): glutathione S-transferase omega-1 isoform X3 [K00799; EC 2.5.1.18]
  GSTO2 (103288547): glutathione S-transferase omega-2 [K00799; EC 2.5.1.18]
  103291331: glutathione S-transferase Mu 4 [K00799; EC 2.5.1.18]
  103291336: glutathione S-transferase Mu 5 [K00799; EC 2.5.1.18]
  103292350: glutathione S-transferase A4 [K00799; EC 2.5.1.18]
  MGST3 (103296501): microsomal glutathione S-transferase 3 [K00799; EC 2.5.1.18]
  103300336: glutathione S-transferase theta-3-like [K00799; EC 2.5.1.18]
  103300337: glutathione S-transferase theta-1 [K00799; EC 2.5.1.18]
  103300338: glutathione S-transferase theta-4-like [K00799; EC 2.5.1.18]
  103300630: glutathione S-transferase A2 [K00799; EC 2.5.1.18]
  114228342: glutathione S-transferase A2-like isoform X1 [K00799; EC 2.5.1.18]
  114230796: glutathione S-transferase A2-like isoform X1 [K00799; EC 2.5.1.18]
  114233596: glutathione S-transferase Mu 1-like [K00799; EC 2.5.1.18]
  129147034: glutathione S-transferase theta-2B-like [K00799; EC 2.5.1.18]
  129148065: microsomal glutathione S-transferase 1-like isoform X1 [K00799; EC 2.5.1.18]
  PIK3CA (103286747): phosphatidylinositol 4,5-bisphosphate 3-kinase catalytic subunit alpha isoform [K00922; EC 2.7.1.153]
  PIK3CD (103295411): phosphatidylinositol 4,5-bisphosphate 3-kinase catalytic subunit delta isoform isoform X1 [K00922; EC 2.7.1.153]
  PIK3CB (103296140): phosphatidylinositol 4,5-bisphosphate 3-kinase catalytic subunit beta isoform isoform X1 [K00922; EC 2.7.1.153]
  EPHX1 (103293524): epoxide hydrolase 1 [K01253; EC 3.3.2.9]
  BAD (103302047): bcl2-associated agonist of cell death [K02158]
  BCL2 (103303728): apoptosis regulator Bcl-2 isoform X3 [K02161]
  CDC6 (103289018): cell division control protein 6 homolog [K02213]
  NFKB1 (103299786): nuclear factor NF-kappa-B p105 subunit [K02580]
  PIK3R3 (103294784): phosphatidylinositol 3-kinase regulatory subunit gamma [K02649]
  PIK3R2 (103299551): phosphatidylinositol 3-kinase regulatory subunit beta [K02649]
  PIK3R1 (103305161): phosphatidylinositol 3-kinase regulatory subunit alpha isoform X1 [K02649]
  PRKCA (103293119): protein kinase C alpha type isoform X1 [K02677; EC 2.7.11.13]
  HRAS (103302548): GTPase HRas isoform X1 [K02833]
  SOS2 (103283761): son of sevenless homolog 2 isoform X1 [K03099]
  SOS1 (103305666): son of sevenless homolog 1 [K03099]
  WNT1 (103285257): proto-oncogene Wnt-1 [K03209]
  HSP90AB1 (103296621): heat shock protein HSP 90-beta [K04079]
  HSP90AA1 (103298031): heat shock protein HSP 90-alpha [K04079]
  ADRB1 (103288665): beta-1 adrenergic receptor [K04141]
  ADRB2 (103295729): beta-2 adrenergic receptor [K04142]
  ADRB3 (103290264): beta-3 adrenergic receptor [K04143]
  CACNA1A (103301061): voltage-dependent P/Q-type calcium channel subunit alpha-1A isoform X1 [K04344]
  PRKACB (103284158): cAMP-dependent protein kinase catalytic subunit beta [K04345; EC 2.7.11.11]
  PRKACA (103300989): cAMP-dependent protein kinase catalytic subunit alpha isoform X2 [K04345; EC 2.7.11.11]
  EGF (114234667): pro-epidermal growth factor isoform X1 [K04357]
  FGF7 (103287415): fibroblast growth factor 7 [K04358]
  FGF5 (103287907): fibroblast growth factor 5 [K04358]
  FGF6 (103288035): fibroblast growth factor 6 [K04358]
  FGF8 (103288651): fibroblast growth factor 8 isoform X1 [K04358]
  FGF20 (103290305): fibroblast growth factor 20 [K04358]
  FGF3 (103291051): fibroblast growth factor 3 [K04358]
  FGF4 (103291052): fibroblast growth factor 4 [K04358]
  FGF18 (103291622): fibroblast growth factor 18 isoform X1 [K04358]
  FGF22 (103294320): fibroblast growth factor 22 isoform X2 [K04358]
  FGF17 (103295085): fibroblast growth factor 17 isoform X1 [K04358]
  FGF10 (103295224): fibroblast growth factor 10 isoform X1 [K04358]
  FGF16 (103303646): fibroblast growth factor 16 [K04358]
  FGF9 (103304154): fibroblast growth factor 9 isoform X1 [K04358]
  EGFR (103294241): epidermal growth factor receptor [K04361; EC 2.7.10.1]
  GRB2 (103298291): growth factor receptor-bound protein 2 isoform X1 [K04364]
  RAF1 (103295757): RAF proto-oncogene serine/threonine-protein kinase isoform X1 [K04366; EC 2.7.11.1]
  MAP2K1 (103283794): dual specificity mitogen-activated protein kinase kinase 1 isoform X2 [K04368; EC 2.7.12.2]
  MAP2K2 (103294231): dual specificity mitogen-activated protein kinase kinase 2 [K04369; EC 2.7.12.2]
  MAPK1 (103287001): mitogen-activated protein kinase 1 isoform X1 [K04371; EC 2.7.11.24]
  MAPK3 (103296283): mitogen-activated protein kinase 3 [K04371; EC 2.7.11.24]
  RPS6KA1 (103291913): ribosomal protein S6 kinase alpha-1 isoform X1 [K04373; EC 2.7.11.1]
  RPS6KA3 (103297815): ribosomal protein S6 kinase alpha-3 isoform X1 [K04373; EC 2.7.11.1]
  RPS6KA2 (103299834): ribosomal protein S6 kinase alpha-2 [K04373; EC 2.7.11.1]
  RPS6KA6 (114228252): ribosomal protein S6 kinase alpha-6 [K04373; EC 2.7.11.1]
  ATF4 (103288848): cyclic AMP-dependent transcription factor ATF-4 [K04374]
  MYC (103292358): myc proto-oncogene protein [K04377]
  FOS (103283560): protein c-Fos [K04379]
  ARRB1 (103293603): beta-arrestin-1 [K04439]
  ARRB2 (103299847): beta-arrestin-2 [K04439]
  JAK2 (103289149): tyrosine-protein kinase JAK2 isoform X2 [K04447; EC 2.7.10.2]
  JUN (103284067): transcription factor Jun [K04448]
  ATF2 (103283488): cyclic AMP-dependent transcription factor ATF-2 [K04450]
  AKT2 (103284312): RAC-beta serine/threonine-protein kinase isoform X2 [K04456; EC 2.7.11.1]
  AKT3 (103293483): RAC-gamma serine/threonine-protein kinase [K04456; EC 2.7.11.1]
  AKT1 (103301793): RAC-alpha serine/threonine-protein kinase isoform X1 [K04456; EC 2.7.11.1]
  CCND1 (103290903): G1/S-specific cyclin-D1 [K04503]
  GNAI3 (103291154): guanine nucleotide-binding protein G(i) subunit alpha-3 [K04630]
  GNAI1 (103293295): guanine nucleotide-binding protein G(i) subunit alpha-1 isoform X1 [K04630]
  GNAI2 (103298642): guanine nucleotide-binding protein G(i) subunit alpha-2 [K04630]
  GNAS (103285782): guanine nucleotide-binding protein G(s) subunit alpha isoform X4 [K04632]
  103285922: neuroendocrine secretory protein 55-like [K04632]
  RPS6KB2 (103291072): ribosomal protein S6 kinase beta-2 [K04688; EC 2.7.11.1]
  RPS6KB1 (103293178): ribosomal protein S6 kinase beta-1 isoform X1 [K04688; EC 2.7.11.1]
  STAT3 (103293093): signal transducer and activator of transcription 3 isoform X1 [K04692]
  XIAP (103301896): E3 ubiquitin-protein ligase XIAP [K04725; EC 2.3.2.27]
  RELA (103291087): transcription factor p65 isoform X1 [K04735]
  CHRNA3 (103303773): nicotinic acetylcholine receptor alpha-3 [K04805]
  CHRNA4 (103300291): nicotinic acetylcholine receptor alpha-4 [K04806]
  CHRNA7 (103303121): neuronal acetylcholine receptor subunit alpha-7 [K04809]
  CHRNA9 (103284922): nicotinic acetylcholine receptor alpha-9 [K04810]
  CHRNB2 (103298919): nicotinic acetylcholine receptor beta-2 [K04813]
  CHRNB4 (103303774): nicotinic acetylcholine receptor beta-4 [K04815]
  CACNA1B (103296121): voltage-dependent N-type calcium channel subunit alpha-1B isoform X1 [K04849]
  CACNA1C (103296724): voltage-dependent L-type calcium channel subunit alpha-1C [K04850]
  CACNA1D (103290420): voltage-dependent L-type calcium channel subunit alpha-1D isoform X1 [K04851]
  CACNA1F (103301304): voltage-dependent L-type calcium channel subunit alpha-1F isoform X1 [K04853]
  CACNA1S (103303711): voltage-dependent L-type calcium channel subunit alpha-1S [K04857]
  VEGFA (103296626): vascular endothelial growth factor A [K05448]
  TNFSF11 (103289655): tumor necrosis factor ligand superfamily member 11 [K05473]
  SRC (103293309): proto-oncogene tyrosine-protein kinase Src [K05704; EC 2.7.10.2]
  CREB1 (103289363): cyclic AMP-responsive element-binding protein 1 isoform X1 [K05870]
  DLL3 (103284704): delta [K06051]
  DLL4 (103287326): delta [K06051]
  DLL1 (103304036): delta [K06051]
  JAG1 (103285675): protein jagged-1 isoform X1 [K06052]
  RB1 (103289677): retinoblastoma-associated protein isoform X1 [K06618]
  CDC25A (103300851): M-phase inducer phosphatase 1 isoform X1 [K06645; EC 3.1.3.48]
  MTOR (103295323): serine/threonine-protein kinase mTOR [K07203; EC 2.7.11.1]
  EIF4EBP1 (103290263): eukaryotic translation initiation factor 4E-binding protein 1 [K07205]
  IKBKE (103297481): inhibitor of nuclear factor kappa-B kinase subunit epsilon [K07211; EC 2.7.11.10]
  PPARA (103298643): peroxisome proliferator-activated receptor alpha [K07294]
  103300190: cytochrome P450 1A1 isoform X1 [K07408; EC 1.14.14.1]
  103305457: cytochrome P450 1B1 isoform X1 [K07410; EC 1.14.14.1]
  103284293: cytochrome P450 2B11 [K07412; EC 1.14.14.1]
  103286223: cytochrome P450 3A12 isoform X1 [K07424; EC 1.14.14.1]
  103286224: cytochrome P450 3A12-like [K07424; EC 1.14.14.1]
  KRAS (103285154): GTPase KRas isoform X1 [K07827]
  NRAS (103291212): GTPase NRas [K07828]
  ADCY1 (103303616): adenylate cyclase type 1 [K08041; EC 4.6.1.1]
  ADCY2 (103305103): adenylate cyclase type 2 [K08042; EC 4.6.1.1]
  ADCY3 (103305553): adenylate cyclase type 3 [K08043; EC 4.6.1.1]
  ADCY4 (103301470): adenylate cyclase type 4 [K08044; EC 4.6.1.1]
  ADCY5 (103298761): adenylate cyclase type 5 [K08045; EC 4.6.1.1]
  ADCY6 (103285248): adenylate cyclase type 6 isoform X1 [K08046; EC 4.6.1.1]
  ADCY7 (103295862): adenylate cyclase type 7 [K08047; EC 4.6.1.1]
  ADCY8 (103302409): adenylate cyclase type 8 [K08048; EC 4.6.1.1]
  ADCY9 (103286155): adenylate cyclase type 9 isoform X1 [K08049; EC 4.6.1.1]
  RXRA (103295987): retinoic acid receptor RXR-alpha isoform X1 [K08524]
  RXRB (103303031): retinoid X receptor beta [K08525]
  RXRG (103296499): retinoid X receptor gamma [K08526]
  VDR (103285233): vitamin D3 receptor [K08539]
  ESR1 (103301582): estrogen receptor [K08550]
  ESR2 (103283663): estrogen receptor beta [K08551]
  PGR (103292998): progesterone receptor [K08556]
  AR (103302729): androgen receptor isoform X1 [K08557]
  EPHX2 (103294334): bifunctional epoxide hydrolase 2 [K08726; EC 3.3.2.10, 3.1.3.76]
  103291033: baculoviral IAP repeat-containing protein 5-like [K08731]
  BIRC5 (103298251): baculoviral IAP repeat-containing protein 5 [K08731]
  CREB5 (103291632): cyclic AMP-responsive element-binding protein 5 [K09047]
  CREB3 (103286442): cyclic AMP-responsive element-binding protein 3 isoform X1 [K09048]
  CREB3L1 (103290849): cyclic AMP-responsive element-binding protein 3-like protein 1 [K09048]
  CREB3L2 (103294106): cyclic AMP-responsive element-binding protein 3-like protein 2 [K09048]
  CREB3L3 (103294228): cyclic AMP-responsive element-binding protein 3-like protein 3 [K09048]
  CREB3L4 (103298930): cyclic AMP-responsive element-binding protein 3-like protein 4 [K09048]
  ATF6B (103300452): cyclic AMP-dependent transcription factor ATF-6 beta [K09049]
  AHR (103292239): aryl hydrocarbon receptor [K09093]
  ARNT (103299034): aryl hydrocarbon receptor nuclear translocator isoform X1 [K09097]
  KLF5 (103288362): krueppel-like factor 5 [K09206]
  HSP90B1 (103288948): endoplasmin isoform X1 [K09487]
  CCND3 (103301919): G1/S-specific cyclin-D3 isoform X1 [K10152]
  103293234: signal transducer and activator of transcription 5A isoform X1 [K11223]
  STAT5B (103293235): signal transducer and activator of transcription 5B isoform X1 [K11224]
  KPNB1 (103297110): importin subunit beta-1 isoform X1 [K14293]
  KPNA5 (103283700): importin subunit alpha-6 [K15042]
  KPNA6 (103300149): importin subunit alpha-7 isoform X1 [K15042]
  KPNA7 (103290188): importin subunit alpha-8 [K15043]
  KPNA2 (103293128): importin subunit alpha-1 isoform X1 [K15043]
  103300720: importin subunit alpha-1-like [K15043]
  BCL6 (103295156): B-cell lymphoma 6 protein [K15618]
  103289953: prostaglandin E synthase 3-like [K15730; EC 5.3.99.3]
  PTGES3 (103292440): prostaglandin E synthase 3 isoform X2 [K15730; EC 5.3.99.3]
  MIRLET7D (104795455): microRNA let-7 [K16980]
  MIRLET7F (104795456): microRNA let-7 [K16980]
  MIRLET7C (104797138): microRNA let-7 [K16980]
  MIRLET7E (104797195): microRNA let-7 [K16980]
  MIR29A (104795571): microRNA 29 [K16995]
  MIR29C (104796250): microRNA 29 [K16995]
  MIR29B (104797192): microRNA 29 [K16995]
  MIR141 (104796532): microRNA 141 [K17018]
  E2F1 (103293372): transcription factor E2F1 [K17454]
  AIP (103290921): AH receptor-interacting protein [K17767]
  AIPL1 (103299873): AH receptor-interacting protein [K17767]
  KLF4 (103286363): krueppel-like factor 4 [K17846]
  FGF2 (129149245): fibroblast growth factor 2 [K18497]
  PRKCB (103296210): protein kinase C beta type isoform X1 [K19662; EC 2.7.11.13]
  PRKCG (103303678): protein kinase C gamma type [K19663; EC 2.7.11.13]
  NOTCH2 (103291357): Notch 2 [K20994]
  EPHX3 (103300912): epoxide hydrolase 3 isoform X1 [K22368; EC 3.3.2.10]
  EPHX4 (103297984): epoxide hydrolase 4 [K22369; EC 3.3.-.-]
  KPNA4 (103286695): importin subunit alpha-3 isoform X1 [K23583]
  KPNA3 (103295628): importin subunit alpha-4 isoform X1 [K23583]
  KPNA1 (103290748): importin subunit alpha-5 [K23940]
  PAQR7 (103291927): membrane progestin receptor alpha [K25039]
  PAQR8 (103300626): membrane progestin receptor beta [K25040]
  PAQR5 (103283769): membrane progestin receptor gamma [K25041]
